MapMan bin: Cell wall organisation > lignin > monolignol biosynthesis
Species: Glycine max
Database: MapMan bin assignment (PLAZA 5.0)
Identifier: 21.6.1
Parent bin: Cell wall organisation > lignin
Child terms with annotated genes: Cell wall organisation > lignin > monolignol biosynthesis > hydroxycinnamoyl-CoA:quinate/shikimate O-hydroxycinnamoyltransferase (HCT) (3); Cell wall organisation > lignin > monolignol biosynthesis > Cyt-P450 hydroxylase electron supply (6); Cell wall organisation > lignin > monolignol biosynthesis > p-coumaroyl shikimate/quinate 3'-hydroxylase (C3'H) (2); Cell wall organisation > lignin > monolignol biosynthesis > caffeoyl shikimate esterase (CSE) (1); Cell wall organisation > lignin > monolignol biosynthesis > caffeoyl-CoA 3-O-methyltransferase (CCoA-OMT) (12); Cell wall organisation > lignin > monolignol biosynthesis > cinnamoyl-CoA reductase (CCR) (4); Cell wall organisation > lignin > monolignol biosynthesis > ferulate 5-hydroxylase (F5H) (3); Cell wall organisation > lignin > monolignol biosynthesis > caffeic acid O-methyltransferase (COMT) (4); Cell wall organisation > lignin > monolignol biosynthesis > cinnamyl-alcohol dehydrogenase (2); Cell wall organisation > lignin > monolignol biosynthesis > Cyt-P450 hydroxylase scaffold protein (MSBP) (9)

Cell wall organisation > lignin > monolignol biosynthesis > hydroxycinnamoyl-CoA:quinate/shikimate O-hydroxycinnamoyltransferase (HCT) (3):
LOC100801923, LOC100806561, LOC100820075

Cell wall organisation > lignin > monolignol biosynthesis > Cyt-P450 hydroxylase electron supply (6):
LOC100781568, LOC547712, Glyma.02G214700, LOC100815844, LOC100798676, LOC100800640

Cell wall organisation > lignin > monolignol biosynthesis > p-coumaroyl shikimate/quinate 3'-hydroxylase (C3'H) (2):
LOC100811080 CYP98A2

Cell wall organisation > lignin > monolignol biosynthesis > caffeoyl shikimate esterase (CSE) (1):
LOC100785661

Cell wall organisation > lignin > monolignol biosynthesis > caffeoyl-CoA 3-O-methyltransferase (CCoA-OMT) (12):
LOC100800911, OMT5, LOC100500657, LOC100780516, Glyma.08G104000, LOC100811247, LOC100779260, LOC100813350, SOMT-9, LOC100795229, LOC100799303, LOC100795858

Cell wall organisation > lignin > monolignol biosynthesis > cinnamoyl-CoA reductase (CCR) (4):
- LOC100789070 (bifunctional dihydroflavonol 4-reductase/flavanone 4-reductase-like)
- LOC100811528 (cinnamoyl-CoA reductase 1)
- LOC100799994 (cinnamoyl-CoA reductase 1)
- CCR (cinnamoyl-CoA reductase)

Cell wall organisation > lignin > monolignol biosynthesis > ferulate 5-hydroxylase (F5H) (3):
- LOC100783430 (cytochrome P450 84A1-like)
- LOC100807448 (cytochrome P450 84A1)
- LOC100793538 (cytochrome P450 84A1-like)

Cell wall organisation > lignin > monolignol biosynthesis > caffeic acid O-methyltransferase (COMT) (4):
- IMT1 (myo-inositol-O-methyltransferase)
- LOC100806525 (caffeic acid 3-O-methyltransferase)
- LOC100780100 (caffeic acid 3-O-methyltransferase-like)
- LOC100777636 (caffeic acid 3-O-methyltransferase)

Cell wall organisation > lignin > monolignol biosynthesis > cinnamyl-alcohol dehydrogenase (2):
- LOC100804892 (probable cinnamyl alcohol dehydrogenase)
- LOC100777558 (probable cinnamyl alcohol dehydrogenase)

Cell wall organisation > lignin > monolignol biosynthesis > Cyt-P450 hydroxylase scaffold protein (MSBP) (9):
LOC100791779, LOC100779765, LOC100789028, LOC100807452, LOC100783842, LOC100788825, LOC100786670, LOC100813061, LOC100780914
